Dimethylallyl diphosphate biosynthesis in Aquella oligotrophica

Class: Isoprenoid biosynthesis. Proteins placed by automatic annotation (unreviewed entries).

Sub-pathway: dimethylallyl diphosphate from (2E)-4-hydroxy-3-methylbutenyl diphosphate
Step 1 of 1: 4-hydroxy-3-methylbut-2-enyl diphosphate reductase (EC 1.17.7.4). Genes: ispH (CUN60_12065, A0A2I7N964)
  isopentenyl diphosphate + 2 oxidized [2Fe-2S]-[ferredoxin] + H2O = (2E)-4-hydroxy-3-methylbut-2-enyl diphosphate + 2 reduced [2Fe-2S]-[ferredoxin] + 2 H(+) [RHEA:24488]
  dimethylallyl diphosphate + 2 oxidized [2Fe-2S]-[ferredoxin] + H2O = (2E)-4-hydroxy-3-methylbut-2-enyl diphosphate + 2 reduced [2Fe-2S]-[ferredoxin] + 2 H(+) [RHEA:24825]
